# Lysosome - Prunus mume (Japanese apricot)
KEGG pathway pmum04142
Organism: Prunus mume (Japanese apricot) (Eukaryotes > Plants > Eudicots > Rose family)
Genes are placed on KEGG's reference pathway by orthology. The organism may not use every step.
Class: Cellular Processes > Transport and catabolism

[Genes]
103321306: V-type proton ATPase subunit a3-like [K02154]
103323429: V-type proton ATPase subunit a1-like [K02154]
VHA-A1 (103324578): V-type proton ATPase subunit a1 [K02154]
103335716: V-type proton ATPase subunit a3 [K02154]
103339076: V-type proton ATPase subunit a1-like [K02154]
103329976: V-type proton ATPase subunit d2 [K02146]
103333478: V-type proton ATPase subunit H [K02144]
103319813: V-type proton ATPase 16 kDa proteolipid subunit [K02155]
AVA-P2 (103321292): V-type proton ATPase 16 kDa proteolipid subunit [K02155]
AVA-P1 (103335593): V-type proton ATPase 16 kDa proteolipid subunit [K02155]
103340189: V-type proton ATPase 16 kDa proteolipid subunit [K02155]
103320048: V-type proton ATPase subunit c''1 [K03661]
103332187: uncharacterized protein LOC103332187 [K24155]
103337591: WD repeat-containing protein 7 isoform X1 [K24738]
103327235: cathepsin [K01363; EC 3.4.22.1]
LOC103321308 (103321308): cysteine proteinase 15A-like [K01373; EC 3.4.22.41]
LOC103332313 (103332313): cysteine proteinase 15A [K01373; EC 3.4.22.41]
LOC103335715 (103335715): cysteine proteinase RD19a [K01373; EC 3.4.22.41]
103340590: thiol protease aleurain-like [K01366; EC 3.4.22.16]
103320527: LOW QUALITY PROTEIN: vacuolar-processing enzyme-like [K01369; EC 3.4.22.34]
103327449: vacuolar-processing enzyme-like [K01369; EC 3.4.22.34]
BETA-VPE (103337239): LOW QUALITY PROTEIN: legumain [K01369; EC 3.4.22.34]
103339133: vacuolar-processing enzyme-like [K01369; EC 3.4.22.34]
BGAL17 (103327697): beta-galactosidase 17 isoform X1 [K12309; EC 3.2.1.23]
CYL1 (103330645): alpha-N-acetylglucosaminidase [K01205; EC 3.2.1.50]
103338292: alpha-N-acetylglucosaminidase-like [K01205; EC 3.2.1.50]
FUC1 (103325973): alpha-L-fucosidase 1 [K01206; EC 3.2.1.51]
LOC103333294 (103333294): alpha-L-fucosidase 1-like [K01206; EC 3.2.1.51]
103333431: alpha-L-fucosidase 1-like [K01206; EC 3.2.1.51]
HEXO2 (103330572): beta-hexosaminidase 2 [K12373; EC 3.2.1.52]
103343509: beta-hexosaminidase 1 [K12373; EC 3.2.1.52]
103343512: beta-hexosaminidase 1-like [K12373; EC 3.2.1.52]
103344183: beta-hexosaminidase 1-like [K12373; EC 3.2.1.52]
LOC103335158 (103335158): triacylglycerol lipase 1 [K01052; EC 3.1.1.13]
103337172: triacylglycerol lipase 2-like [K01052; EC 3.1.1.13]
103320981: purple acid phosphatase 8-like [K14379; EC 3.1.3.2]
103320984: LOW QUALITY PROTEIN: purple acid phosphatase 3-like [K14379; EC 3.1.3.2]
103320985: purple acid phosphatase 17-like [K14379; EC 3.1.3.2]
103338911: purple acid phosphatase 17-like [K14379; EC 3.1.3.2]
103338913: purple acid phosphatase 3-like [K14379; EC 3.1.3.2]
103333382: probable isoaspartyl peptidase/L-asparaginase 3 isoform X1 [K01444; EC 3.5.1.26]
103343237: prosaposin [K12382]
LOC103331600 (103331600): palmitoyl-protein thioesterase 1 [K01074; EC 3.1.2.22]
LOC103337056 (103337056): palmitoyl-protein thioesterase 1-like [K01074; EC 3.1.2.22]
103334770: Niemann-Pick C1 protein isoform X1 [K12385]
103336673: Niemann-Pick C1 protein-like [K12385]
103329736: cystinosin homolog [K12386]
103329737: cystinosin homolog isoform X1 [K12386]
103329738: cystinosin homolog isoform X1 [K12386]
103319788: metal transporter Nramp5-like [K21398]
103320391: metal transporter Nramp2-like [K21398]
103328173: metal transporter Nramp6-like [K21398]
NRAMP3 (103337147): metal transporter Nramp3 [K21398]
103321229: clathrin heavy chain 1-like [K04646]
103332801: clathrin heavy chain 1 [K04646]
103321725: AP-1 complex subunit gamma-2-like isoform X1 [K12391]
103337549: beta-adaptin-like protein [K12392]
HAP13 (103321822): AP-1 complex subunit mu-2 [K12393]
103337918: AP-1 complex subunit mu-2-like [K12393]
103334646: AP-1 complex subunit sigma-1 [K12394]
103336596: AP-1 complex subunit sigma-2-like isoform X1 [K12394]
DELTA-ADR (103338772): AP-3 complex subunit delta [K12396]
PAT2 (103332661): AP3-complex subunit beta-A [K12397]
103344380: AP-3 complex subunit mu [K12398]
103340270: AP-3 complex subunit sigma [K12399]
LOC103330933 (103330933): AP-4 complex subunit epsilon [K12400]
LOC103319509 (103319509): AP-4 complex subunit mu [K12402]
LOC103320885 (103320885): AP-4 complex subunit mu-like isoform X1 [K12402]
LOC103340789 (103340789): AP-4 complex subunit sigma [K12403]
GILP (103322235): uncharacterized protein LOC103322235 [K19363]
103341719: oxidation resistance protein 1 [K27947]
